Caprolactam degradation in Brucella ovis (strain ATCC 25840 / 63/290 / NCTC 10512)
Subsystem of Path2Models BMID000000141488, a genome-scale metabolic model of Brucella ovis (strain ATCC 25840 / 63/290 / NCTC 10512). It holds 2 reactions and 5 genes.
The model assigns no subsystems; reactions are grouped by the KEGG pathway of their KEGG reaction, so a group may be only a fragment of its pathway. Arrows are two-way because the pipeline did not curate directions.

reaction | equation | compartment | EC | gene rule | PMID
MNXR60329_i: (3S)-3-hydroxyacyl-CoA hydro-lyase | H2O + 2,3-didehydroadipoyl-CoA <=> 3-hydroxyadipyl-CoA | intracellular | 4.2.1.17 | BOV_RS10315 or BOV_RS14105 | -
MNXR60328_i: (S)-3-hydroxyacyl-CoA:NAD+ oxidoreductase | H(+) + NADH(2-) + 3-oxoadipyl-CoA(5-) <=> 3-hydroxyadipyl-CoA + NAD(+) | intracellular | 1.1.1.157, 1.1.1.35 | BOV_RS09290 or BOV_RS11370 or BOV_RS14105 or MetaCyc_GH2V_2487_MONOMER | -